A KEGG organism pathway
Organism: Burkholderia cepacia DDS 7H-2 (Prokaryotes > Bacteria > Betaproteobacteria > Burkholderia)
Projected from a reference pathway through KEGG orthologs, so not all of it need apply to this organism.

Reaction sequence 1
Step 1: Acetyl-CoA + Oxaloacetate <=> Citrate. Citrate + CoA <=> Acetyl-CoA + H2O + Oxaloacetate (R00351, EC 2.3.3.1, 2.3.3.5). Catalysed by citrate synthase: DM42_2533, gltA (DM42_4114); 2-methylcitrate synthase: DM42_5283.
Step 2: Citrate <=> Isocitrate. Citrate <=> cis-Aconitate + H2O (R01325, EC 4.2.1.3). Catalysed by aconitate hydratase 2 / 2-methylisocitrate dehydratase: acnB (DM42_6116); aconitate hydratase A / 2-methylisocitrate dehydratase: acnA (DM42_4125). Then: Isocitrate <=> cis-Aconitate + H2O (R01900, EC 4.2.1.3). Catalysed by aconitate hydratase 2 / 2-methylisocitrate dehydratase: acnB; aconitate hydratase A / 2-methylisocitrate dehydratase: acnA. Alternatively: Citrate <=> Isocitrate (R01324, EC 4.2.1.3). Catalysed by aconitate hydratase 2 / 2-methylisocitrate dehydratase: acnB; aconitate hydratase A / 2-methylisocitrate dehydratase: acnA.
Step 3: Isocitrate => 2-Oxoglutarate. Isocitrate + NADP+ <=> Oxalosuccinate + NADPH + H+ (R01899, EC 1.1.1.42). Catalysed by isocitrate dehydrogenase: icd (DM42_2543), DM42_2544. Then: Oxalosuccinate <=> 2-Oxoglutarate + CO2 (R00268, EC 1.1.1.42). Catalysed by isocitrate dehydrogenase: icd, DM42_2544. Alternatively: Isocitrate + NADP+ <=> 2-Oxoglutarate + CO2 + NADPH + H+ (R00267, EC 1.1.1.42). Catalysed by isocitrate dehydrogenase: icd, DM42_2544.
Step 4: 2-Oxoglutarate + Enzyme N6-(lipoyl)lysine => [Dihydrolipoyllysine-residue succinyltransferase] S-succinyldihydrolipoyllysine. 2-Oxoglutarate + Thiamin diphosphate <=> 3-Carboxy-1-hydroxypropyl-ThPP + CO2 (R00621, EC 1.2.4.2). Catalysed by 2-oxoglutarate dehydrogenase E1 component: sucA (DM42_189). Then: 3-Carboxy-1-hydroxypropyl-ThPP + Enzyme N6-(lipoyl)lysine <=> [Dihydrolipoyllysine-residue succinyltransferase] S-succinyldihydrolipoyllysine + Thiamin diphosphate (R03316, EC 1.2.4.2). Catalysed by 2-oxoglutarate dehydrogenase E1 component: sucA. Alternatively: 2-Oxoglutarate + Enzyme N6-(lipoyl)lysine <=> [Dihydrolipoyllysine-residue succinyltransferase] S-succinyldihydrolipoyllysine + CO2 (R01700, EC 1.2.4.2). Catalysed by 2-oxoglutarate dehydrogenase E1 component: sucA.
Step 5: [Dihydrolipoyllysine-residue succinyltransferase] S-succinyldihydrolipoyllysine <=> Succinyl-CoA + Enzyme N6-(dihydrolipoyl)lysine. Succinyl-CoA + Enzyme N6-(dihydrolipoyl)lysine <=> CoA + [Dihydrolipoyllysine-residue succinyltransferase] S-succinyldihydrolipoyllysine (R02570, EC 2.3.1.61). Catalysed by 2-oxoglutarate dehydrogenase E2 component (dihydrolipoamide succinyltransferase): sucB (DM42_188).
Step 6: Enzyme N6-(dihydrolipoyl)lysine <=> Enzyme N6-(lipoyl)lysine. Enzyme N6-(dihydrolipoyl)lysine + NAD+ <=> Enzyme N6-(lipoyl)lysine + NADH + H+ (R07618, EC 1.8.1.4). Catalysed by dihydrolipoyl dehydrogenase: lpdA (DM42_187), lpdA (DM42_2953), lpdA (DM42_476).
Step 7: Succinyl-CoA <=> Succinate. ATP + Succinate + CoA <=> ADP + Orthophosphate + Succinyl-CoA (R00405, EC 6.2.1.5). Catalysed by succinyl-CoA synthetase alpha subunit: sucD (DM42_2424); succinyl-CoA synthetase beta subunit: sucC (DM42_2423). Alternatively: Succinyl-CoA + Acetate <=> Acetyl-CoA + Succinate (R10343, EC 2.8.3.18). Catalysed by succinyl-CoA:acetate CoA-transferase: DM42_3841.
Step 8: Succinate <=> Fumarate. Quinone + Succinate <=> Hydroquinone + Fumarate (R02164, EC 1.3.5.1). Catalysed by succinate dehydrogenase flavoprotein subunit: sdhA (DM42_4117); succinate dehydrogenase iron-sulfur subunit: DM42_4116, DM42_7075; succinate dehydrogenase cytochrome b subunit: sdhC (DM42_4119); succinate dehydrogenase membrane anchor subunit: sdhD (DM42_4118).
Step 9: Fumarate <=> (S)-Malate. (S)-Malate <=> Fumarate + H2O (R01082, EC 4.2.1.2). Catalysed by fumarate hydratase, class I: DM42_2872; fumarate hydratase, class II: fumC (DM42_737).
Step 10: (S)-Malate => Oxaloacetate. (S)-Malate + NAD+ <=> Oxaloacetate + NADH + H+ (R00342, EC 1.1.1.37). Catalysed by malate dehydrogenase: mdh (DM42_4121). Alternatively: (S)-Malate + Quinone <=> Oxaloacetate + Hydroquinone (R00361, EC 1.1.5.4). Catalysed by malate dehydrogenase (quinone): mqo (DM42_4980).

Reaction sequence 2
Step 1: Pyruvate + Thiamin diphosphate => 2-(alpha-Hydroxyethyl)thiamine diphosphate. Pyruvate + Thiamin diphosphate <=> 2-(alpha-Hydroxyethyl)thiamine diphosphate + CO2 (R00014, EC 1.2.4.1). Catalysed by pyruvate dehydrogenase E1 component: aceE (DM42_2951), aceE (DM42_6058), aceE (DM42_6436).
Step 2: 2-(alpha-Hydroxyethyl)thiamine diphosphate + Enzyme N6-(lipoyl)lysine <=> [Dihydrolipoyllysine-residue acetyltransferase] S-acetyldihydrolipoyllysine + Thiamin diphosphate (R03270, EC 1.2.4.1). Catalysed by pyruvate dehydrogenase E1 component: aceE.
Step 3: [Dihydrolipoyllysine-residue acetyltransferase] S-acetyldihydrolipoyllysine <=> Acetyl-CoA + Enzyme N6-(dihydrolipoyl)lysine. Acetyl-CoA + Enzyme N6-(dihydrolipoyl)lysine <=> CoA + [Dihydrolipoyllysine-residue acetyltransferase] S-acetyldihydrolipoyllysine (R02569, EC 2.3.1.12). Catalysed by pyruvate dehydrogenase E2 component (dihydrolipoyllysine-residue acetyltransferase): aceF (DM42_2952), acoC (DM42_3263).
* Alternative to steps 1-3: Pyruvate => Acetyl-CoA. Pyruvate + CoA + NAD+ <=> Acetyl-CoA + CO2 + NADH + H+ (R00209, EC 1.2.1.104). Catalysed by pyruvate dehydrogenase E1 component: aceE; dihydrolipoyl dehydrogenase: lpdA; pyruvate dehydrogenase E2 component (dihydrolipoyllysine-residue acetyltransferase): aceF, acoC.
Step 4: Enzyme N6-(dihydrolipoyl)lysine <=> Enzyme N6-(lipoyl)lysine. Reaction R07618 (lpdA), as in step 6 of reaction sequence 1.

Further reactions
* Oxaloacetate => Phosphoenolpyruvate. GTP + Oxaloacetate <=> GDP + Phosphoenolpyruvate + CO2 (R00431, EC 4.1.1.32). Catalysed by phosphoenolpyruvate carboxykinase (GTP): DM42_6379.
* Oxaloacetate => Phosphoenolpyruvate. ITP + Oxaloacetate <=> IDP + Phosphoenolpyruvate + CO2 (R00726, EC 4.1.1.32). Catalysed by phosphoenolpyruvate carboxykinase (GTP): DM42_6379.

Compounds on the reference map, across all species
Pyruvate; Acetyl-CoA; 2-Oxoglutarate; Oxaloacetate; Succinate; Thiamin diphosphate; Phosphoenolpyruvate; Succinyl-CoA; Fumarate; (S)-Malate; Citrate; Isocitrate; cis-Aconitate; 2-(alpha-Hydroxyethyl)thiamine diphosphate; Oxalosuccinate; 3-Carboxy-1-hydroxypropyl-ThPP; Enzyme N6-(lipoyl)lysine; Enzyme N6-(dihydrolipoyl)lysine; [Dihydrolipoyllysine-residue succinyltransferase] S-succinyldihydrolipoyllysine; [Dihydrolipoyllysine-residue acetyltransferase] S-acetyldihydrolipoyllysine

The pathway described above: Citrate cycle (TCA cycle) - Burkholderia cepacia DDS 7H-2
KEGG pathway bced00020
Class: Metabolism > Carbohydrate metabolism

The citrate cycle (TCA cycle, Krebs cycle) is an important aerobic pathway for the final steps of the oxidation of carbohydrates and fatty acids. The cycle starts with acetyl-CoA, the activated form of acetate, derived from glycolysis and pyruvate oxidation for carbohydrates and from beta oxidation of fatty acids. The two-carbon acetyl group in acetyl-CoA is transferred to the four-carbon compound of oxaloacetate to form the six-carbon compound of citrate. In a series of reactions two carbons in citrate are oxidized to CO2 and the reaction pathway supplies NADH for use in the oxidative phosphorylation and other metabolic processes. The pathway also supplies important precursor metabolites including 2-oxoglutarate. At the end of the cycle the remaining four-carbon part is transformed back to oxaloacetate. According to the genome sequence data, many organisms seem to lack genes for the full cycle, but contain genes for specific segments.

Modules complete in this genome
* Citrate cycle, first carbon oxidation, oxaloacetate => 2-oxoglutarate (M00010)
* Citrate cycle, second carbon oxidation, 2-oxoglutarate => oxaloacetate (M00011)
* Gluconeogenesis, oxaloacetate => fructose-6P (M00003)
* Citrate cycle (TCA cycle, Krebs cycle) (M00009)
* Pyruvate oxidation, pyruvate => acetyl-CoA (M00307)
* Methylcitrate cycle (M00982)

Related pathways
* Glycolysis / Gluconeogenesis; Ascorbate and aldarate metabolism; Fatty acid biosynthesis; Fatty acid degradation; Oxidative phosphorylation; Arginine biosynthesis; Alanine, aspartate and glutamate metabolism; Valine, leucine and isoleucine degradation; Tyrosine metabolism; D-Amino acid metabolism; Glyoxylate and dicarboxylate metabolism
